Roseitalea-porphyridii (paromita98/RECONSTRUCTION-OF-GENOME-SCALE-METABOLIC-MODEL): sucrose degradation V (sucrose alpha-glucosidase)
Organism: Roseitalea porphyridii
11 reactions and 5 genes.

1. sucrose glucohydrolase, EC 3.2.1.20
   H2O + Sucrose => D-Glucose + D-Fructose  (cytosol)
   Genes: NZ_CP036532_1_2619514_2617976 or NZ_CP036532_1_3146281_3147717 or NZ_CP036532_1_769574_771196

2. ATP:D-fructose 1-phosphotransferase, EC 2.7.1.3
   ATP + D-Fructose => H+ + ADP + D-fructose-1-phosphate  (cytosol)

3. D-Fructose 1-phosphate D-glyceraldehyde-3-phosphate-lyase, EC 4.1.2.13, 4.1.2.7
   D-fructose-1-phosphate <=> Glycerone-phosphate + D-Glyceraldehyde  (cytosol)
   Genes: NZ_CP036532_1_2950601_2949609

4. D-glyceraldehyde-3-phosphate aldose-ketose-isomerase, EC 5.3.1.1
   Glyceraldehyde3-phosphate <=> Glycerone-phosphate  (cytosol)
   Genes: NZ_CP036532_1_1957552_1956806

5. D-fructose-1,6-bisphosphate D-glyceraldehyde-3-phosphate-lyase (glycerone-phosphate-forming), EC 4.1.2.13, 4.1.2.7
   D-fructose-1,6-bisphosphate <=> Glycerone-phosphate + Glyceraldehyde3-phosphate  (cytosol)
   Genes: NZ_CP036532_1_2950601_2949609

6. Sedoheptulose 1,7-bisphosphate D-glyceraldehyde-3-phosphate-lyase, EC 4.1.2.13, 4.1.2.7
   Sedoheptulose 1,7-bisphosphate <=> Glycerone-phosphate + D-Erythrose4-phosphate  (cytosol)
   Genes: NZ_CP036532_1_2950601_2949609

7. beta-D-fructose-1,6-bisphosphate D-glyceraldehyde-3-phosphate-lyase (glycerone-phosphate-forming), EC 4.1.2.13, 4.1.2.7
   1,6-di-O-phosphonato-beta-D-fructofuranose <=> Glycerone-phosphate + Glyceraldehyde3-phosphate  (cytosol)
   Genes: NZ_CP036532_1_2950601_2949609

8. ATP:D-glyceraldehyde 3-phosphotransferase, EC 2.7.1.28
   ATP + D-Glyceraldehyde => H+ + ADP + Glyceraldehyde3-phosphate  (cytosol)

9. ATP:sedoheptulose 1-phosphotransferase, EC 2.7.1.3
   ATP + Volemulose => ADP + Sedoheptulose 1-phosphate  (cytosol)

10. sucrose alpha-glucohydrolase, EC 3.2.1.26, 3.2.1.48
   H2O + Sucrose => ALPHA-D-GLUCOSE + FRUCTOSE  (cytosol)

11. ATP:sedoheptulose 1-phosphotransferase, EC 2.7.1.3
   ATP + beta-D-Sedoheptulose => ADP + Sedoheptulose 1-phosphate  (cytosol)

Genes: NZ_CP036532_1_2619514_2617976, NZ_CP036532_1_3146281_3147717, NZ_CP036532_1_769574_771196, NZ_CP036532_1_1957552_1956806, NZ_CP036532_1_2950601_2949609